# Cell wall organisation > lignin > monolignol biosynthesis > Cyt-P450 hydroxylase electron supply > NADPH:cytochrome P450 reductase (CPR)

Organism: Trochodendron aralioides
Source: MapMan bin assignment (PLAZA 5.0)

Genes assigned to this bin (6):
- TAR381G0764
- TAR383G0189
- TAR615G0001
- TAR625G0662
- TAR628G0282
- TAR636G1193

Identifier: 21.6.1.10.1
Parent bin: Cell wall organisation > lignin > monolignol biosynthesis > Cyt-P450 hydroxylase electron supply
